Organism: Pisum sativum
Source: MapMan bin assignment (PLAZA 5.0)

Cyclic pyranopterin monophosphate synthase (1):
Psat1g128920

Accessory protein (1):
Psat6g234040

MapMan bin: Coenzyme metabolism > molybdenum cofactor biosynthesis > precursor Z biosynthesis
Identifier: 7.1.1
Parent bin: Coenzyme metabolism > molybdenum cofactor biosynthesis
Child terms with annotated genes: Coenzyme metabolism > molybdenum cofactor biosynthesis > precursor Z biosynthesis > cyclic pyranopterin monophosphate synthase (CNX2) (1); Coenzyme metabolism > molybdenum cofactor biosynthesis > precursor Z biosynthesis > accessory protein (CNX3) (1)
